One subsystem of 196024.108 (emmamglass/ProbioticsAndWomensHealth), a genome-scale metabolic model of Aeromonas dhakensis: 3 reactions and 3 genes.
The model file names no subsystems; reactions are grouped by the subsystem or pathway that their identifiers have in BiGG, VMH, KEGG or MetaCyc, so a group may be only a fragment of its pathway.
Identifiers like amyy:YIM_39185 are KEGG genes, often of other species, which seem to stand in for this genome's matching genes.

1. N-(5-Amino-5-Carboxypentanoyl)-L-Cysteinyl-D-Valine Synthase, EC 6.3.2.26
   L-Valine + L-2-Aminoadipate + H2O + 3 ATP + L-Cysteine -> ACV + 3 PPi + 3 AMP + 6 H+  (cytosol)
   Genes: amyy:YIM_39185

2. rxn03327, EC 1.21.3.1
   O2 + ACV -> Isopenicillin N + 2 H2O  (cytosol)
   Genes: psuu:Psuf_059690

3. Penicillin amidohydrolase, EC 3.5.1.11
   Penam + H2O <-> 6-Aminopenicillanate + Carboxylic acid  (cytosol)
   Genes: pau:PA14_40040

Genes: amyy:YIM_39185, psuu:Psuf_059690, pau:PA14_40040

Subsystem: Penicillin and cephalosporin biosynthesis